# Lichenicola sp. GTC18330

Carbohydrate-active enzymes of this genome, by CAZy family (locus or protein name [GenBank protein]).
Taxonomy ID: 2804529
Lineage: cellular organisms; Bacteria; Pseudomonadati; Pseudomonadota; Alphaproteobacteria; Acetobacterales; Acetobacteraceae; Lichenicola; unclassified Lichenicola
Glycoside Hydrolases (GH) in 36 proteins; GlycosylTransferases (GT) in 69 proteins; Carbohydrate Esterases (CE) in 4 proteins; Carbohydrate-Binding Modules (CBM) in 11 proteins

GH3 (1): GTC18330_32580 (NagZ) [BHH98270.1]
GH4 (1): GTC18330_22320 [BHH97244.1]
GH5 (1): GTC18330_12210 [BHH96233.1]
GH13 (3): GTC18330_29530 [BHH97965.1]; GTC18330_11670 [BHH96179.1]; GTC18330_32170 (TreS) [BHH98229.1]
GH15 (4): GTC18330_30160 [BHH98028.1]; GTC18330_16800 [BHH96692.1]; GTC18330_15430 [BHH96555.1]; GTC18330_22080 [BHH97220.1]
GH19 (1): GTC18330_19580 [BHH96970.1]
GH23 (5): GTC18330_22800 [BHH97292.1]; GTC18330_28810 [BHH97893.1]; GTC18330_17820 [BHH96794.1]; GTC18330_05750 [BHH95587.1]; GTC18330_28770 (fragment) [BHH97889.1]
GH32+CBM38 (1): GTC18330_01600 [BHH95172.1]
GH35 (1): GTC18330_16660 [BHH96678.1]
GH64 (1): GTC18330_29590 [BHH97971.1]
GH68 (1): GTC18330_01680 [BHH95180.1]
GH77 (1): GTC18330_32150 (MalQ) [BHH98227.1]
GH93+CBMnc (1): GTC18330_12580 [BHH96270.1]
GH102 (1): GTC18330_02260 [BHH95238.1]
GH103 (1): GTC18330_03110 [BHH95323.1]
GH176 (1): GTC18330_22730 [BHH97285.1]
GH186 (1): GTC18330_27690 [BHH97781.1]
GH188 (1): GTC18330_21720 [BHH97184.1]
GHnc (3): GTC18330_17610 [BHH96773.1]; GTC18330_16100 [BHH96622.1]; GTC18330_06460 [BHH95658.1]
GHnc+GH13 (1): GTC18330_32180 [BHH98230.1]
GT1 (1): GTC18330_00620 [BHH95074.1]
GT2 (18): GTC18330_24580 [BHH97470.1]; GTC18330_28020 [BHH97814.1]; GTC18330_13810 [BHH96393.1]; GTC18330_17400 [BHH96752.1]; GTC18330_23240 [BHH97336.1]; GTC18330_07740 [BHH95786.1]; GTC18330_26180 [BHH97630.1]; GTC18330_28070 [BHH97819.1]; GTC18330_11090 [BHH96121.1]; GTC18330_18350 [BHH96847.1]; GTC18330_17380 [BHH96750.1]; GTC18330_08080 [BHH95820.1]; GTC18330_25400 [BHH97552.1]; GTC18330_24090 (fragment) [BHH97421.1]; GTC18330_16970 [BHH96709.1]; GTC18330_27700 (MdoH) [BHH97782.1]; GTC18330_22420 [BHH97254.1]; GTC18330_32640 [BHH98276.1]
GT2+GT2 (2): GTC18330_22340 [BHH97246.1]; GTC18330_31340 [BHH98146.1]
GT2+GT4 (2): GTC18330_16190 [BHH96631.1]; GTC18330_18700 [BHH96882.1]
GT2+GTnc (1): GTC18330_22310 [BHH97243.1]
GT4 (22): GTC18330_32660 [BHH98278.1]; GTC18330_30700 [BHH98082.1]; GTC18330_17690 [BHH96781.1]; GTC18330_17370 [BHH96749.1]; GTC18330_17620 [BHH96774.1]; GTC18330_00380 [BHH95050.1]; GTC18330_16170 [BHH96629.1]; GTC18330_22290 [BHH97241.1]; GTC18330_16780 [BHH96690.1]; GTC18330_00220 [BHH95034.1]; GTC18330_13790 [BHH96391.1]; GTC18330_02700 [BHH95282.1]; GTC18330_28010 (fragment) [BHH97813.1]; GTC18330_28100 [BHH97822.1]; GTC18330_13740 [BHH96386.1]; GTC18330_17390 [BHH96751.1]; GTC18330_04890 [BHH95501.1]; GTC18330_28080 [BHH97820.1]; GTC18330_30690 [BHH98081.1]; GTC18330_28090 (fragment) [BHH97821.1]; GTC18330_32650 [BHH98277.1]; GTC18330_22280 [BHH97240.1]
GT4+GT2 (1): GTC18330_26240 (fragment) [BHH97636.1]
GT4+GT4 (1): GTC18330_26260 [BHH97638.1]
GT9 (1): GTC18330_00390 [BHH95051.1]
GT19 (1): GTC18330_04930 (LpxB) [BHH95505.1]
GT20 (2): GTC18330_26140 [BHH97626.1]; GTC18330_32140 (OtsA) [BHH98226.1]
GT21 (1): GTC18330_20930 (HpnI) [BHH97105.1]
GT28 (1): GTC18330_07130 (MurG) [BHH95725.1]
GT30 (1): GTC18330_18480 [BHH96860.1]
GT32 (1): GTC18330_17300 (fragment) [BHH96742.1]
GT51 (2): GTC18330_09980 (PbpC) [BHH96010.1]; GTC18330_21780 [BHH97190.1]
GT119 (2): GTC18330_14130 (RodA) [BHH96425.1]; GTC18330_07120 [BHH95724.1]
GTnc (3): GTC18330_09170 [BHH95929.1]; GTC18330_00300 [BHH95042.1]; GTC18330_28050 [BHH97817.1]
GTnc+CBM47 (1): GTC18330_22360 [BHH97248.1]
GTnc+GTnc (1): GTC18330_12100 [BHH96222.1]
CE4 (1): GTC18330_01750 (PuuE) [BHH95187.1]
CE9 (1): GTC18330_18560 (NagA) [BHH96868.1]
CE11 (1): GTC18330_07200 (LpxC) (fragment) [BHH95732.1]
CE14 (1): GTC18330_24070 [BHH97419.1]
CBM47 (3): GTC18330_15740 [BHH96586.1]; GTC18330_25500 [BHH97562.1]; GTC18330_20610 [BHH97073.1]
CBM48+GH13 (4): GTC18330_11660 (TreZ) [BHH96178.1]; GTC18330_09750 (Glgx_1) [BHH95987.1]; GTC18330_32160 (GlgB) [BHH98228.1]; GTC18330_11650 (Glgx_2) [BHH96177.1]
CBM50 (1): GTC18330_09240 (LysM) [BHH95936.1]